Target: Ctla4
Organism: Rattus norvegicus (translated from human by orthology)
Identifier: A0A096MJE4

Regulation collected from pathway and interaction resources:
Cd86 activates Ctla4 [BioGRID, CellChatDB, CellPhoneDB, CellTalkDB, HINT, HPRD, ICELLNET, IntAct, KEGG, KEGG-MEDICUS, LRdb, Lit-BM-17, SPIKE, Wang, Wojtowicz2020, connectomeDB2020, iTALK; PMID 11279501, 23954143, 21530327, 23223433, 21982860, 11021528, 11162656, 12071705, 12582153, 12606712, 7513726, 7694153, 10583602, 11976720, 25241761, 22437870, 17145710, 9856951]
Cd80 activates Ctla4 [BioGRID, CellChatDB, CellPhoneDB, HINT, HPRD, ICELLNET, InnateDB, IntAct, KEGG, KEGG-MEDICUS, LRdb, Lit-BM-17, NetPath, SPIKE, Wang, Wojtowicz2020, connectomeDB2020, iTALK; PMID 11279502, 23954143, 21530327, 31757674, 15610849, 20587542, 21982860, 7545666, 10583602, 21422170, 22437870, 11279501, 17145710, 17953528]
Fyn inhibits (majority of sources) or activates Ctla4 [BioGRID, HPRD, HPRD-phos, Lit-BM-17, PhosphoPoint, PhosphoSite, REACH, SIGNOR, SPIKE, Wang, iPTMnet, phosphoELM; PMID 9712716, 9973379, 10842319, 9813138, 25241761, 10694513, 16713569]
Lck inhibits (majority of sources) or activates Ctla4 [HPRD, HPRD-phos, PhosphoPoint, PhosphoSite, REACH, SIGNOR, SPIKE, Wang, iPTMnet, phosphoELM; PMID 9973379, 9712716, 10842319, 9813138, 9398332]
Txk activates Ctla4 [HPRD, HPRD-phos, PhosphoPoint, PhosphoSite, SIGNOR, Wang, dbPTM, iPTMnet, phosphoELM; PMID 9813138, 10842319, 9973379, 9175836]
Jak2 (Tyrosine-protein kinase JAK2) activates Ctla4 [HPRD, HPRD-phos, PhosphoNetworks, PhosphoPoint, PhosphoSite, SIGNOR, Wang, iPTMnet, phosphoELM; PMID 10842319, 9813138, 9973379]
Icoslg acts on Ctla4 [CellChatDB, Cellinker, ICELLNET, Wojtowicz2020, connectomeDB2020; PMID 32589946, 21530327]
Lyn (Tyrosine-protein kinase Lyn) acts on Ctla4 [HPRD, PhosphoPoint; PMID 9712716]
Nfia acts on Ctla4 [SPIKE; PMID 18088253]
Signalling regulators without a cited paper, each inhibits Ctla4: A6JR44 [Wang]
Signalling regulators without a cited paper, each activates Ctla4: A6JXQ0, Foxp3 [Wang]; A6KS21 [KEGG]
Foxp3 induces transcription of Ctla4 [ExTRI, HTRIdb, NTNU.Curated; PMID 17028180, 18599122, 21654845, 20554955]
A6JXQ0 induces transcription of Ctla4 [ExTRI, HTRI, HTRIdb, DoRothEA confidence D; PMID 17785820]
Foxo1 (Forkhead box protein O1) induces transcription of Ctla4 [ExTRI, NTNU.Curated; PMID 21167754]
Lef1 induces transcription of Ctla4 [ARACNe-GTEx, ExTRI, NTNU.Curated, TRRUST, DoRothEA confidence D; PMID 16297665]
Msc induces transcription of Ctla4 [TRRUST, DoRothEA confidence D; PMID 19561533]
Runx1 represses transcription of Ctla4 [Pavlidis2021; PMID 17377532]
Binding partners, no direction known: A6HJ62 [HPRD, InnateDB; PMID 16476059]; A6I5C4 [HINT, HPRD, IntAct, NetPath, SPIKE, Wang; PMID 33386150, 7807015, 9398332, 9813138]; A6JGZ7 [HPRD, Lit-BM-17; PMID 11994459]; Ap2m1 [BioGRID, HINT, HPRD, InnateDB, LMPID, Lit-BM-17, MPPI, SPIKE; PMID 11583591, 9812899, 16476059, 9200449, 9256472, 16713569]; Cd247 [NetPath, SPIKE, Wang; PMID 9856951]; Ctla4 [HINT, HPRD, NetPath; PMID 11279501, 11279502, 21156796, 28484017, 28978021, 35925889, 7545666, 7807015, 9856951]; Pik3r2 [NetPath, SPIKE, Wang; PMID 7807015, 9880255]